Organism: Apis cerana cerana. Proteins placed by automatic annotation (unreviewed entries).

Other members. Genes: APICC_02334 (A0A2A3ES87)

Pathway: 3',5'-cyclic AMP degradation (purine metabolism) in Apis cerana cerana.
